A KEGG organism pathway
Organism: Reichenbachiella carrageenanivorans (Prokaryotes > Bacteria > Bacteroidota > Reichenbachiella)
Genes are placed on KEGG's reference pathway by orthology. The organism may not use every step.

[Reaction sequence 1]
1) D-Galacturonate <=> D-Tagaturonate (R01983, EC 5.3.1.12). Catalysed by glucuronate isomerase: uxaC (N7E81_09480), uxaC (N7E81_17175).
2) D-Tagaturonate => D-Altronate. D-Altronate + NAD+ <=> D-Tagaturonate + NADH + H+ (R02555, EC 1.1.1.58). Catalysed by tagaturonate reductase: N7E81_09460.
3) D-Altronate => 2-Dehydro-3-deoxy-D-gluconate. D-Altronate <=> 2-Dehydro-3-deoxy-D-gluconate + H2O (R01540, EC 4.2.1.7). Catalysed by altronate hydrolase: N7E81_01935.
4) 2-Dehydro-3-deoxy-D-gluconate <=> 2-Dehydro-3-deoxy-6-phospho-D-gluconate. ATP + 2-Dehydro-3-deoxy-D-gluconate <=> ADP + 2-Dehydro-3-deoxy-6-phospho-D-gluconate (R01541, EC 2.7.1.45). Catalysed by 2-dehydro-3-deoxygluconokinase: N7E81_02020, N7E81_12910.
5) 2-Dehydro-3-deoxy-6-phospho-D-gluconate <=> Pyruvate + D-Glyceraldehyde 3-phosphate. 2-Dehydro-3-deoxy-6-phospho-D-gluconate <=> D-Glyceraldehyde 3-phosphate + Pyruvate (R05605, EC 4.1.2.14). Catalysed by 2-dehydro-3-deoxyphosphogluconate aldolase / (4S)-4-hydroxy-2-oxoglutarate aldolase: N7E81_10630, N7E81_12900.

[Further reactions]
* UDP-glucose <=> UDP-glucuronate. UDP-glucose + H2O + 2 NAD+ <=> UDP-glucuronate + 2 NADH + 2 H+ (R00286, EC 1.1.1.22). Catalysed by UDPglucose 6-dehydrogenase: N7E81_06785.
* beta-D-Glucuronoside => D-Glucuronate. H2O + beta-D-Glucuronoside <=> D-Glucuronate + Alcohol (R01478, EC 3.2.1.31). Catalysed by beta-glucuronidase: N7E81_09985.
* D-Glucuronate <=> L-Gulonate. L-Gulonate + NADP+ <=> D-Glucuronate + NADPH + H+ (R01481, EC 1.1.1.2). Catalysed by alcohol dehydrogenase (NADP+): N7E81_00450.
* D-Xylulose <=> D-Xylulose 5-phosphate. ATP + D-Xylulose <=> ADP + D-Xylulose 5-phosphate (R01639, EC 2.7.1.17). Catalysed by xylulokinase: N7E81_01785, N7E81_18610.
* Pectin => Pectate. Pectin + n H2O <=> n Methanol + Pectate (R02362, EC 3.1.1.11). Catalysed by pectinesterase: N7E81_09515.
* D-Glucuronate <=> D-Fructuronate (R01482, EC 5.3.1.12). Catalysed by glucuronate isomerase: uxaC.
* D-Mannonate <=> 2-Dehydro-3-deoxy-D-gluconate. D-Mannonate <=> 2-Dehydro-3-deoxy-D-gluconate + H2O (R05606, EC 4.2.1.8). Catalysed by mannonate dehydratase: uxuA (N7E81_17170).
* L-Xylulose <=> L-Lyxose (R01906, EC 5.3.1.-). Catalysed by L-rhamnose isomerase / sugar isomerase: N7E81_07830.
* D-Xylose <=> D-Xylulose (R01432, EC 5.3.1.5). Catalysed by xylose isomerase: xylA (N7E81_18605).
* Links 2-Dehydro-3-deoxy-L-galactonate and (4S)-4,6-Dihydroxy-2,5-dioxohexanoate. 2-Dehydro-3-deoxy-L-galactonate + NAD+ <=> (4S)-4,6-Dihydroxy-2,5-dioxohexanoate + NADH + H+ (R11035, EC 1.1.1.389). Catalysed by 2-dehydro-3-deoxy-L-galactonate 5-dehydrogenase: N7E81_10770.
* 5-Dehydro-4-deoxy-D-glucuronate <=> (4S)-4,6-Dihydroxy-2,5-dioxohexanoate (R04383, EC 5.3.1.17). Catalysed by 4-deoxy-L-threo-5-hexosulose-uronate ketol-isomerase: kduI (N7E81_09420).
* 4-Deoxy-L-threo-hex-4-enopyranuronate <=> 5-Dehydro-4-deoxy-D-glucuronate (R13196, EC 4.2.99.25). Catalysed by unsaturated pyranuronate lyase: N7E81_12950, N7E81_18760.
* 2-Dehydro-3-deoxy-D-gluconate <=> (4S)-4,6-Dihydroxy-2,5-dioxohexanoate. 2-Dehydro-3-deoxy-D-gluconate + NAD+ <=> (4S)-4,6-Dihydroxy-2,5-dioxohexanoate + NADH + H+ (R01542, EC 1.1.1.127). Catalysed by 2-dehydro-3-deoxy-D-gluconate 5-dehydrogenase: N7E81_10775.
* D-Ribulose 5-phosphate <=> D-Xylulose 5-phosphate (R01529, EC 5.1.3.1). Catalysed by ribulose-phosphate 3-epimerase: rpe (N7E81_17800).
* L-Ribulose 5-phosphate <=> D-Xylulose 5-phosphate (R05850, EC 5.1.3.4). Catalysed by L-ribulose-5-phosphate 4-epimerase: N7E81_07690.

The pathway described above: Pentose and glucuronate interconversions - Reichenbachiella carrageenanivorans
KEGG pathway rcg00040
Class: Metabolism > Carbohydrate metabolism

[Modules complete in this genome]
* Galacturonate degradation, bacteria, galacturonate => pyruvate + glyceraldehyde-3P (M00631)
